O-Antigen repeat unit biosynthesis - Solibacillus sp. R5-41
KEGG pathway sob00542
Organism: Solibacillus sp. R5-41 (Prokaryotes > Bacteria > Bacilli > Solibacillus)
The steps and any description are KEGG's general ones. This genome's genes are matched to them by orthology.
Class: Metabolism > Glycan biosynthesis and metabolism

Genes:
CSE16_13760: UDP-N-acetylmuramyl pentapeptide phosphotransferase [K02851; EC 2.7.8.33, 2.7.8.35]
CSE16_02900: undecaprenyl-phosphate alpha-N-acetylglucosaminyl 1-phosphate transferase [K02851; EC 2.7.8.33, 2.7.8.35]
